Heme O biosynthesis in Kutzneria viridogrisea DSM 43870

Class: Porphyrin-containing compound metabolism. Proteins placed by automatic annotation (unreviewed entries).

Sub-pathway: heme O from protoheme
Step 1 of 1: heme o synthase (EC 2.5.1.141). Genes: ctaB (KALB_2813, W5W6R6)
  heme b + (2E,6E)-farnesyl diphosphate + H2O = Fe(II)-heme o + diphosphate [RHEA:28070]
